A KEGG organism pathway
Organism: Mycobacterium gallinarum (Prokaryotes > Bacteria > Actinomycetota > Mycobacterium)
Derived from the reference map by orthology, which does not show that the pathway is active here.

## Reactions
Bromoxynil => 3,5-Dibromo-4-hydroxybenzamide. Bromoxynil + H2O <=> 3,5-Dibromo-4-hydroxybenzamide (R07780, EC 4.2.1.84). Catalysed by nitrile hydratase subunit alpha: nthA (MGALJ_11290); nitrile hydratase subunit beta: MGALJ_11300, MGALJ_56060.
5-Fluoromuconolactone => 2-Maleylacetate. 5-Fluoromuconolactone + H2O <=> 2-Maleylacetate + Hydrofluoric acid (R08120, EC 3.1.1.45). Catalysed by carboxymethylenebutenolidase: MGALJ_08370, MGALJ_16420.
4-Fluoromuconolactone => 2-Maleylacetate. 4-Fluoromuconolactone + H2O <=> 2-Maleylacetate + Hydrofluoric acid (R08121, EC 3.1.1.45). Catalysed by carboxymethylenebutenolidase: MGALJ_08370, MGALJ_16420.

The pathway described above: Fluorobenzoate degradation - Mycobacterium gallinarum
KEGG pathway mgau00364
Class: Metabolism > Xenobiotics biodegradation and metabolism
